Organism: Sequoiadendron giganteum
Source: MapMan bin assignment (PLAZA 5.0)

Genes assigned to this bin (2):
- SEGI_09517
- SEGI_17236

MapMan bin: Protein biosynthesis > ribosome biogenesis > small ribosomal subunit (SSU) > SSU processome > pre-40S ribosomal subunit nuclear export > export factor (Ltv1)
Identifier: 17.1.3.2.2.1
Parent bin: Protein biosynthesis > ribosome biogenesis > small ribosomal subunit (SSU) > SSU processome > pre-40S ribosomal subunit nuclear export
